# Phenylalanine, tyrosine and tryptophan biosynthesis - Ruminiclostridium herbifermentans
KEGG pathway rher00400
Organism: Ruminiclostridium herbifermentans (Prokaryotes > Bacteria > Clostridia > Ruminiclostridium)
The steps and any description are KEGG's general ones. This genome's genes are matched to them by orthology.
Class: Metabolism > Amino acid metabolism

[Tryptophan biosynthesis, chorismate => tryptophan (module M00023, complete in this genome)]
(1) Chorismate => Anthranilate. Chorismate + Ammonia <=> Anthranilate + Pyruvate + H2O (R00985, EC 4.1.3.27). Catalysed by anthranilate synthase component I: trpE (EHE19_002365); anthranilate synthase component II: EHE19_002360. Alternatively: Chorismate + L-Glutamine <=> Anthranilate + Pyruvate + L-Glutamate (R00986, EC 4.1.3.27). Catalysed by anthranilate synthase component I: trpE; anthranilate synthase component II: EHE19_002360.
(2) Anthranilate <=> N-(5-Phospho-D-ribosyl)anthranilate. N-(5-Phospho-D-ribosyl)anthranilate + Diphosphate <=> Anthranilate + 5-Phospho-alpha-D-ribose 1-diphosphate (R01073, EC 2.4.2.18). Catalysed by anthranilate phosphoribosyltransferase: trpD (EHE19_002355), trpD (EHE19_015300), EHE19_016565.
(3) N-(5-Phospho-D-ribosyl)anthranilate <=> 1-(2-Carboxyphenylamino)-1-deoxy-D-ribulose 5-phosphate (R03509, EC 5.3.1.24). Catalysed by phosphoribosylanthranilate isomerase: EHE19_002345, EHE19_015290.
(4) 1-(2-Carboxyphenylamino)-1-deoxy-D-ribulose 5-phosphate <=> Indoleglycerol phosphate. 1-(2-Carboxyphenylamino)-1-deoxy-D-ribulose 5-phosphate <=> Indoleglycerol phosphate + CO2 + H2O (R03508, EC 4.1.1.48). Catalysed by indole-3-glycerol phosphate synthase: trpC (EHE19_002350), trpC (EHE19_015295).
(5) Indoleglycerol phosphate <=> L-Tryptophan. L-Serine + Indoleglycerol phosphate <=> L-Tryptophan + D-Glyceraldehyde 3-phosphate + H2O (R02722, EC 4.2.1.20). Catalysed by tryptophan synthase alpha chain: EHE19_002335, EHE19_015280; tryptophan synthase beta chain: trpB (EHE19_002340), trpB (EHE19_015285); tryptophan synthase beta chain: EHE19_004640.

[Shikimate pathway, phosphoenolpyruvate + erythrose-4P => chorismate (module M00022, partly present)]
(1) Phosphoenolpyruvate + D-Erythrose 4-phosphate => 2-Dehydro-3-deoxy-D-arabino-heptonate 7-phosphate. Phosphoenolpyruvate + D-Erythrose 4-phosphate + H2O <=> 2-Dehydro-3-deoxy-D-arabino-heptonate 7-phosphate + Orthophosphate (R01826, EC 2.5.1.54). Catalysed by 3-deoxy-7-phosphoheptulonate synthase: aroF (EHE19_003185), aroF (EHE19_008165).
(2) 2-Dehydro-3-deoxy-D-arabino-heptonate 7-phosphate => 3-Dehydroquinate. 2-Dehydro-3-deoxy-D-arabino-heptonate 7-phosphate <=> 3-Dehydroquinate + Orthophosphate (R03083, EC 4.2.3.4). Catalysed by 3-dehydroquinate synthase: aroB (EHE19_009010).
(3) 3-Dehydroquinate <=> 3-Dehydroshikimate. 3-Dehydroquinate <=> 3-Dehydroshikimate + H2O (R03084, EC 4.2.1.10). Catalysed by 3-dehydroquinate dehydratase II: aroQ (EHE19_011395).
(4) 3-Dehydroshikimate <=> Shikimate. Reaction R02413. No gene is listed for this step.
(5) Shikimate => Shikimate 3-phosphate. ATP + Shikimate <=> ADP + Shikimate 3-phosphate (R02412, EC 2.7.1.71). Catalysed by shikimate kinase: EHE19_003390, EHE19_004840.
(6) Shikimate 3-phosphate <=> 5-O-(1-Carboxyvinyl)-3-phosphoshikimate. Phosphoenolpyruvate + Shikimate 3-phosphate <=> Orthophosphate + 5-O-(1-Carboxyvinyl)-3-phosphoshikimate (R03460, EC 2.5.1.19). Catalysed by 3-phosphoshikimate 1-carboxyvinyltransferase: aroA (EHE19_004830).
(7) 5-O-(1-Carboxyvinyl)-3-phosphoshikimate => Chorismate. 5-O-(1-Carboxyvinyl)-3-phosphoshikimate <=> Chorismate + Orthophosphate (R01714, EC 4.2.3.5). Catalysed by chorismate synthase: aroC (EHE19_004835).

[Phenylalanine biosynthesis, chorismate => phenylpyruvate => phenylalanine (module M00024, partly present)]
(1) Chorismate <=> Prephenate (R01715, EC 5.4.99.5). Catalysed by chorismate mutase: aroH (EHE19_010230); chorismate mutase: EHE19_007455.
(2) Prephenate => Phenylpyruvate. Prephenate <=> Phenylpyruvate + H2O + CO2 (R01373, EC 4.2.1.51). Catalysed by prephenate dehydratase: pheA (EHE19_000590).
(3) Phenylpyruvate <=> L-Phenylalanine. L-Phenylalanine + 2-Oxoglutarate <=> Phenylpyruvate + L-Glutamate (R00694, EC 2.6.1.1, 2.6.1.9). Catalysed by histidinol-phosphate aminotransferase: hisC (EHE19_003645); aspartate aminotransferase: EHE19_011695.

[Tyrosine biosynthesis, chorismate => HPP => tyrosine (module M00025, partly present)]
(1) Chorismate <=> Prephenate. Reaction R01715 (aroH, EHE19_007455), as in step 1 of module M00024.
(2) Prephenate <=> 3-(4-Hydroxyphenyl)pyruvate. Prephenate + NAD+ <=> 3-(4-Hydroxyphenyl)pyruvate + CO2 + NADH + H+ (R01728, EC 1.3.1.12). Catalysed by prephenate dehydrogenase: EHE19_003180.
(3) 3-(4-Hydroxyphenyl)pyruvate <=> L-Tyrosine. L-Tyrosine + 2-Oxoglutarate <=> 3-(4-Hydroxyphenyl)pyruvate + L-Glutamate (R00734, EC 2.6.1.1, 2.6.1.9). Catalysed by histidinol-phosphate aminotransferase: hisC; aspartate aminotransferase: EHE19_011695.

[Further reactions]
- L-Arogenate => L-Phenylalanine. L-Arogenate <=> L-Phenylalanine + H2O + CO2 (R00691, EC 4.2.1.51). Catalysed by prephenate dehydratase: pheA.
- Chorismate => 3-Hydroxybenzoate. Chorismate <=> 3-Hydroxybenzoate + Pyruvate (R10597, EC 4.1.3.45). Catalysed by chorismate lyase / 3-hydroxybenzoate synthase: EHE19_014580.
- Indoleglycerol phosphate <=> Indole. Indoleglycerol phosphate <=> Indole + D-Glyceraldehyde 3-phosphate (R02340, EC 4.2.1.20). Catalysed by tryptophan synthase alpha chain: EHE19_002335, EHE19_015280; tryptophan synthase beta chain: trpB; tryptophan synthase beta chain: EHE19_004640.
- Indole => L-Tryptophan. L-Serine + Indole <=> L-Tryptophan + H2O (R00674, EC 4.2.1.20). Catalysed by tryptophan synthase alpha chain: EHE19_002335, EHE19_015280; tryptophan synthase beta chain: trpB; tryptophan synthase beta chain: EHE19_004640.

[Modules complete in this genome]
- Tryptophan biosynthesis, chorismate => tryptophan (M00023)
